7-cyano-7-deazaguanine biosynthesis in Heliorestis acidaminivorans

Class: Purine metabolism. Proteins placed by automatic annotation (unreviewed entries).

Member: 6-carboxytetrahydropterin synthase (EC 4.1.2.50). Genes: queD (F9B85_07805, A0A6I0EZT9)
  7,8-dihydroneopterin 3'-triphosphate + H2O = 6-carboxy-5,6,7,8-tetrahydropterin + triphosphate + acetaldehyde + 2 H(+) [RHEA:27966]
Member: 7-carboxy-7-deazaguanine synthase (EC 4.3.99.3). Genes: queE (F9B85_01075, A0A6I0F061)
  6-carboxy-5,6,7,8-tetrahydropterin + H(+) = 7-carboxy-7-carbaguanine + NH4(+) [RHEA:27974]
Member: 7-cyano-7-deazaguanine synthase (EC 6.3.4.20). Genes: queC (F9B85_08080, A0A6I0EZY5)
  7-carboxy-7-carbaguanine + NH4(+) + 2 ATP = 7-cyano-7-carbaguanine + 2 AMP + 2 diphosphate + 2 H(+) [RHEA:27982]
